Organism: Lacimicrobium alkaliphilum. Proteins placed by automatic annotation (unreviewed entries).

Sub-pathway: L-valine from pyruvate
Step 1 of 4: acetolactate synthase (EC 2.2.1.6). Genes: AT746_19315 (A0A0U2RS36), AT746_18125 (A0A0U2ZDC8), ilvH (AT746_18130, A0A0U3B451)
  2 pyruvate + H(+) = (2S)-2-acetolactate + CO2 [RHEA:25249]
Step 2 of 4: ketol-acid reductoisomerase (NADP(+)) (EC 1.1.1.86); ketol-acid reductoisomerase [NAD(P)(+)] (EC 1.1.1.383). Genes: ilvC (AT746_19285, A0A0U2ZCE9)
  (2R)-2,3-dihydroxy-3-methylbutanoate + NADP(+) = (2S)-2-acetolactate + NADPH + H(+) [RHEA:22068]
  (2R,3R)-2,3-dihydroxy-3-methylpentanoate + NADP(+) = (S)-2-ethyl-2-hydroxy-3-oxobutanoate + NADPH + H(+) [RHEA:13493]
Step 3 of 4: dihydroxy-acid dehydratase (EC 4.2.1.9). Genes: ilvD (AT746_19330, A0A0U2PKQ4)
  (2R)-2,3-dihydroxy-3-methylbutanoate = 3-methyl-2-oxobutanoate + H2O [RHEA:24809]
  (2R,3R)-2,3-dihydroxy-3-methylpentanoate = (S)-3-methyl-2-oxopentanoate + H2O [RHEA:27694]
Step 4 of 4: branched-chain-amino-acid transaminase (EC 2.6.1.42). Genes: ilvE (AT746_19325, A0A0U2ZPI6)
  L-valine + 2-oxoglutarate = 3-methyl-2-oxobutanoate + L-glutamate [RHEA:24813]
  L-leucine + 2-oxoglutarate = 4-methyl-2-oxopentanoate + L-glutamate [RHEA:18321]
  L-isoleucine + 2-oxoglutarate = (S)-3-methyl-2-oxopentanoate + L-glutamate [RHEA:24801]

Pathway: L-valine biosynthesis (amino-acid biosynthesis) in Lacimicrobium alkaliphilum.
